# Starch and sucrose metabolism - Mesotoga prima
KEGG pathway mpg00500
Organism: Mesotoga prima (Prokaryotes > Bacteria > Thermotogota > Mesotoga)
Derived from the reference map by orthology, which does not show that the pathway is active here.
Class: Metabolism > Carbohydrate metabolism

Glycogen biosynthesis, glucose-1P => glycogen/starch (module M00854, complete in this genome)
Step 1: D-Glucose 1-phosphate => UDP-glucose. UTP + D-Glucose 1-phosphate <=> Diphosphate + UDP-glucose (R00289, EC 2.7.7.9). Catalysed by UTP---glucose-1-phosphate uridylyltransferase: Theba_1096.
Step 2: UDP-glucose => Amylose. Reaction R00292. No gene is listed for this step.
Step 3: From the substrate of step 1: D-Glucose 1-phosphate => ADP-glucose. ATP + D-Glucose 1-phosphate <=> Diphosphate + ADP-glucose (R00948, EC 2.7.7.27). Catalysed by glucose-1-phosphate adenylyltransferase: Theba_1339, Theba_1340.
Step 4: ADP-glucose => Amylose. ADP-glucose + Amylose <=> ADP + Amylose (R02421, EC 2.4.1.21). Catalysed by starch synthase: Theba_0658.
Step 5: Amylose <=> Starch (R02110, EC 2.4.1.18). Catalysed by 1,4-alpha-glucan branching enzyme: Theba_1457.

Glycogen degradation, glycogen => glucose-6P (module M00855, partly present)
Step 1: Starch => D-Glucose 1-phosphate. Starch + Orthophosphate <=> Amylose + D-Glucose 1-phosphate (R02111, EC 2.4.1.1). Catalysed by glycogen phosphorylase: Theba_0785; pullulanase: Theba_0416.
Step 2: D-Glucose 1-phosphate <=> D-Glucose 6-phosphate (R08639, EC 5.4.2.2). Catalysed by phosphoglucomutase: Theba_0662, Theba_1445.

Further reactions
- D-Glucose => D-Glucose 6-phosphate. ATP + D-Glucose <=> ADP + D-Glucose 6-phosphate (R00299, EC 2.7.1.2). Catalysed by glucokinase: Theba_0709, Theba_1434.
- D-Glucose + ADP-glucose => alpha,alpha-Trehalose. ADP-glucose + D-Glucose <=> alpha,alpha-Trehalose + ADP (R08946, EC 2.4.1.245). Catalysed by trehalose synthase: Theba_0438.
- D-Glucose + UDP-glucose => alpha,alpha-Trehalose. UDP-glucose + D-Glucose <=> alpha,alpha-Trehalose + UDP (R11306, EC 2.4.1.245). Catalysed by trehalose synthase: Theba_0438.
- D-Glucose 6-phosphate <=> D-Fructose 6-phosphate (R00771, EC 5.3.1.9). Catalysed by glucose-6-phosphate isomerase: Theba_0467.
- alpha-Maltose 1-phosphate => Amylose. alpha-Maltose 1-phosphate + Amylose(n) <=> Orthophosphate + Amylose(n+2) (R09994, EC 2.4.99.16). Catalysed by starch synthase (maltosyl-transferring): Theba_1232.
- Cellobiose => D-Glucose. Cellobiose + H2O <=> 2 D-Glucose (R00306, EC 3.2.1.21). Catalysed by beta-glucosidase: Theba_2485; beta-glucosidase: Theba_0767, Theba_2047.
- Cellobiose => D-Glucose 1-phosphate + D-Glucose. Cellobiose + Orthophosphate <=> D-Glucose 1-phosphate + D-Glucose (R00952, EC 2.4.1.20). Catalysed by cellobiose phosphorylase: Theba_2483.
- Cellodextrin => Cellobiose + D-Glucose. Cellodextrin + (n-2) H2O <=> (n-2) D-Glucose + Cellobiose (R02887, EC 3.2.1.21). Catalysed by beta-glucosidase: Theba_2485; beta-glucosidase: Theba_0767, Theba_2047.
- Starch <=> Dextrin + Maltose (R02112, EC 3.2.1.1, 3.2.1.133). Catalysed by alpha-amylase: Theba_2397; cyclomaltodextrinase / maltogenic alpha-amylase / neopullulanase: Theba_1531.
- Maltose => D-Glucose. Maltose + H2O <=> 2 D-Glucose (R00028, EC 3.2.1.20). Catalysed by alpha-glucosidase: Theba_0459, Theba_1534.
- Cyclomaltodextrin => Maltodextrin. Cyclomaltodextrin + H2O <=> Maltodextrin (R03122, EC 3.2.1.54). Catalysed by cyclomaltodextrinase / maltogenic alpha-amylase / neopullulanase: Theba_1531.
- Maltodextrin => Maltose. Maltodextrin + H2O <=> Maltose (R11262, EC 3.2.1.1, 3.2.1.133). Catalysed by alpha-amylase: Theba_2397; cyclomaltodextrinase / maltogenic alpha-amylase / neopullulanase: Theba_1531.
- UDP-glucose => Sucrose 6'-phosphate. UDP-glucose + D-Fructose 6-phosphate <=> UDP + Sucrose 6'-phosphate (R00766, EC 2.4.1.14). Catalysed by sucrose-phosphate synthase: Theba_2030.
- Sucrose => D-Glucose + D-Fructose. Sucrose + H2O <=> D-Fructose + D-Glucose (R00801, EC 3.2.1.20). Catalysed by alpha-glucosidase: Theba_0459, Theba_1534.
- D-Fructose => D-Fructose 6-phosphate. ATP + D-Fructose <=> ADP + D-Fructose 6-phosphate (R00760, EC 2.7.1.4). Catalysed by fructokinase: Theba_1786, Theba_2031.
- beta-D-Glucoside => D-Glucose. beta-D-Glucoside + H2O <=> D-Glucose + ROH (R03527, EC 3.2.1.21). Catalysed by beta-glucosidase: Theba_2485; beta-glucosidase: Theba_0767, Theba_2047.

Compounds on the reference map, across all species
UDP-glucose; D-Glucose; D-Fructose 6-phosphate; Sucrose; D-Glucose 6-phosphate; D-Fructose; D-Glucose 1-phosphate; Cellobiose; Maltose; Isomaltose; Starch; Dextran; GDP-glucose; ADP-glucose; CDP-glucose; beta-D-Glucose 1-phosphate; alpha,alpha'-Trehalose 6-phosphate; Amylose; Dextrin; Cellulose; beta-D-Glucoside; 1,3-beta-D-Glucan; Cyclomaltodextrin; alpha,alpha-Trehalose; alpha-D-Glucose 1,6-bisphosphate; Levanbiose; Cellodextrin; Maltodextrin; Sucrose 6'-phosphate; Maltose 6'-phosphate; (2,1-beta-D-Fructosyl)n; 6-Phospho-beta-D-glucosyl-(1,4)-D-glucose; 3-Ketosucrose; Levan; 1-alpha-D-[(1->4)-alpha-D-Glucosyl](n-1)-alpha-D-glucopyranoside; Sucrose 6-phosphate; alpha-Maltose 1-phosphate

Modules complete in this genome
- Glycogen biosynthesis, glucose-1P => glycogen/starch (M00854)

Related pathways
- Glycolysis / Gluconeogenesis; Mycolic acid biosynthesis; Amino sugar and nucleotide sugar metabolism
